Spliceosome - Fulmarus glacialis (Northern fulmar)
KEGG pathway fga03040
Organism: Fulmarus glacialis (Northern fulmar) (Eukaryotes > Animals > Birds > other Neoaves)
Projected from a reference pathway through KEGG orthologs, so not all of it need apply to this organism.
Class: Genetic Information Processing > Transcription

Genes:
  104082405: splicing factor U2AF 35 kDa subunit isoform X1 [K12836]
  DDX46 (104069872): probable ATP-dependent RNA helicase DDX46 [K12811; EC 5.6.2.7]
  DDX23 (104077917): LOW QUALITY PROTEIN: probable ATP-dependent RNA helicase DDX23 [K12858; EC 5.6.2.7]
  SNRNP200 (104082910): U5 small nuclear ribonucleoprotein 200 kDa helicase [K12854; EC 5.6.2.6]
  EFTUD2 (104082331): 116 kDa U5 small nuclear ribonucleoprotein component isoform X1 [K12852]
  CWC25 (104081081): pre-mRNA-splicing factor CWC25 homolog [K28450]
  YJU2 (104074004): LOW QUALITY PROTEIN: coiled-coil domain-containing protein 94 [K28527]
  DHX38 (104072876): pre-mRNA-splicing factor ATP-dependent RNA helicase PRP16 [K12815; EC 5.6.2.6]
  CDC40 (104073455): pre-mRNA-processing factor 17 [K12816]
  PRPF18 (104073959): pre-mRNA-splicing factor 18 [K12817]
  SLU7 (104079321): pre-mRNA-splicing factor SLU7 [K12819]
  DHX8 (104076208): ATP-dependent RNA helicase DHX8 [K12818; EC 5.6.2.6]
  104075487: LOW QUALITY PROTEIN: putative pre-mRNA-splicing factor ATP-dependent RNA helicase DHX15 [K12820; EC 5.6.2.6]
  104071621: LOW QUALITY PROTEIN: small nuclear ribonucleoprotein-associated protein B'-like [K11086]
  SNRPD1 (104071773): small nuclear ribonucleoprotein Sm D1 isoform X1 [K11087]
  SNRPD3 (104082737): small nuclear ribonucleoprotein Sm D3 [K11088]
  SNRPE (104071462): small nuclear ribonucleoprotein E [K11097]
  SNRPG (104072709): small nuclear ribonucleoprotein G [K11099]
  SNRPC (104069856): U1 small nuclear ribonucleoprotein C [K11095]
  PRPF40A (104072537): pre-mRNA-processing factor 40 homolog A [K12821]
  104070218: RNA-binding protein 25-like [K12822]
  DDX5 (104069835): probable ATP-dependent RNA helicase DDX5 [K12823; EC 5.6.2.7]
  104082054: LOW QUALITY PROTEIN: transcription elongation regulator 1-like [K12824]
  SNRPA1 (104069797): U2 small nuclear ribonucleoprotein A' [K11092]
  SNRPB2 (104074885): U2 small nuclear ribonucleoprotein B'' [K11094]
  SF3A1 (104072492): splicing factor 3A subunit 1 [K12825]
  SF3A2 (104080122): splicing factor 3A subunit 2 [K12826]
  SF3A3 (104083920): splicing factor 3A subunit 3 [K12827]
  SF3B1 (104070030): splicing factor 3B subunit 1 [K12828]
  SF3B3 (104073369): splicing factor 3B subunit 3 [K12830]
  SF3B4 (104069476): splicing factor 3B subunit 4 [K12831]
  SF3B6 (104071264): splicing factor 3B subunit 6 [K12833]
  PHF5A (104071423): PHD finger-like domain-containing protein 5A [K12834]
  DDX42 (104077319): ATP-dependent RNA helicase DDX42 [K12835; EC 5.6.2.7]
  PUF60 (104079498): poly(U)-binding-splicing factor PUF60 isoform X1 [K12838]
  RBM17 (104073249): splicing factor 45 isoform X1 [K12840]
  CHERP (104070076): calcium homeostasis endoplasmic reticulum protein [K12841]
  U2SURP (104070095): U2 snRNP-associated SURP motif-containing protein [K12842]
  RP9 (104071007): retinitis pigmentosa 9 protein [K19604]
  LSM3 (104083867): U6 snRNA-associated Sm-like protein LSm3 [K12622]
  LSM4 (104080715): U6 snRNA-associated Sm-like protein LSm4 [K12623]
  LSM5 (104069875): U6 snRNA-associated Sm-like protein LSm5 [K12624]
  SNRPF (104072121): small nuclear ribonucleoprotein F [K12625]
  LSM7 (104080985): U6 snRNA-associated Sm-like protein LSm7 [K12626]
  LSM8 (104072315): LSM8 homolog, U6 small nuclear RNA associated [K12627]
  PRPF3 (104069601): U4/U6 small nuclear ribonucleoprotein Prp3 [K12843]
  PRPF4 (104072979): U4/U6 small nuclear ribonucleoprotein Prp4 [K12662]
  PPIH (104073214): peptidyl-prolyl cis-trans isomerase H [K09567; EC 5.2.1.8]
  SNU13 (104071721): NHP2-like protein 1 [K12845]
  PRPF6 (104076658): pre-mRNA-processing factor 6 [K12855]
  PRPF8 (104069430): pre-mRNA-processing-splicing factor 8 [K12856]
  SNRNP40 (104075305): U5 small nuclear ribonucleoprotein 40 kDa protein [K12857]
  TXNL4A (104082229): thioredoxin-like protein 4A [K12859]
  SNRNP27 (104076324): U4/U6.U5 small nuclear ribonucleoprotein 27 kDa protein [K12846]
  USP39 (104082108): U4/U6.U5 tri-snRNP-associated protein 2 [K12847]
  ZMAT2 (104083961): zinc finger matrin-type protein 2 [K12848]
  PRPF38A (104075907): pre-mRNA-splicing factor 38A [K12849]
  PRPF38B (104070421): pre-mRNA-splicing factor 38B [K12850]
  PRPF19 (104079915): pre-mRNA-processing factor 19 [K10599; EC 2.3.2.27]
  CDC5L (104079411): cell division cycle 5-like protein [K12860]
  BCAS2 (104071118): pre-mRNA-splicing factor SPF27 [K12861]
  PLRG1 (104070583): pleiotropic regulator 1 [K12862]
  CWC15 (104079950): LOW QUALITY PROTEIN: spliceosome-associated protein CWC15 homolog [K12863]
  CTNNBL1 (104070310): beta-catenin-like protein 1 [K12864]
  HSPA8 (104080404): heat shock cognate 71 kDa protein isoform X1 [K03283]
  WBP11 (104071974): WW domain-binding protein 11 [K12866]
  SNW1 (104078985): SNW domain-containing protein 1 [K06063]
  SYF2 (104070535): pre-mRNA-splicing factor SYF2 [K12868]
  CRNKL1 (104080260): crooked neck-like protein 1 [K12869]
  104071774: pre-mRNA-splicing factor ISY1 homolog [K12870]
  PPIE (104076023): peptidyl-prolyl cis-trans isomerase E [K09564; EC 5.2.1.8]
  CCDC12 (104074558): coiled-coil domain-containing protein 12 [K12871]
  RBM22 (104080803): pre-mRNA-splicing factor RBM22 [K12872]
  BUD31 (104071726): protein BUD31 homolog [K12873]
  AQR (104080517): intron-binding protein aquarius [K12874]
  BUD13 (104075950): LOW QUALITY PROTEIN: BUD13 homolog [K13106]
  RBMX2 (104084305): RNA-binding motif protein, X-linked 2 [K13107]
  SNIP1 (104071093): smad nuclear-interacting protein 1 [K13108]
  EIF4A3 (104070890): eukaryotic initiation factor 4A-III [K13025; EC 5.6.2.7]
  CASC3 (104080568): protein CASC3 [K14323]
  RBM8A (104075069): RNA-binding protein 8A [K12876]
  104071549: protein mago nashi homolog [K12877]
  THOC1 (104069555): THO complex subunit 1 [K12878]
  THOC2 (104078704): THO complex subunit 2 [K12879]
  THOC3 (104082604): THO complex subunit 3 [K12880]
  THOC5 (104084390): THO complex subunit 5 homolog [K13174]
  THOC7 (104070915): THO complex subunit 7 homolog isoform X1 [K13176]
  NCBP1 (104078021): nuclear cap-binding protein subunit 1 [K12882]
  NCBP2 (104071946): nuclear cap-binding protein subunit 2 [K12883]
  HNRNPA3 (104076117): heterogeneous nuclear ribonucleoprotein A3 [K12741]
  RBMX (104071691): RNA-binding motif protein, X chromosome isoform X1 [K12885]
  HNRNPK (104081433): heterogeneous nuclear ribonucleoprotein K [K12886]
  HNRNPM (104070341): heterogeneous nuclear ribonucleoprotein M isoform X1 [K12887]
  HNRNPU (104072999): heterogeneous nuclear ribonucleoprotein U [K12888]
  SRSF3 (104078577): serine/arginine-rich splicing factor 3 [K12892]
  104072239: serine/arginine-rich splicing factor 4-like [K12893]
  104075803: LOW QUALITY PROTEIN: serine/arginine-rich splicing factor 6-like [K12893]
  SRSF4 (104080556): serine/arginine-rich splicing factor 4 [K12893]
  104069550: serine/arginine-rich splicing factor 7 [K12896]
  TRA2B (104074857): transformer-2 protein homolog beta [K12897]
  TRA2A (104075690): transformer-2 protein homolog alpha [K12897]
